16bestgem Scytosiphon promiscuus MALE: L-lysine biosynthesis III
Organism: Scytosiphon promiscuus
6 reactions and 14 genes.

reaction | equation | compartment | EC | gene rule | PMID
ASPARTATE-SEMIALDEHYDE-DEHYDROGENASE-RXN: L-Aspartate-4-semialdehyde:NADP+ oxidoreductase (phosphorylating) | L-aspartate 4-semialdehyde + phosphate + NADP+ ⇌ L-aspartyl-4-phosphate + NADPH + H+ | cytosol | - | S_promiscuus_M_contig2_5212_1 | -
ASPARTATEKIN-RXN: ATP:L-aspartate 4-phosphotransferase | L-aspartate + ATP → L-aspartyl-4-phosphate + ADP | cytosol | - | (S_promiscuus_M_contig1_202_1) or (S_promiscuus_M_contig5_14997_1) or (S_promiscuus_M_contig10_738_1) or (S_promiscuus_M_contig10_1132_1 and S_promiscuus_M_contig2_4943_1) | -
DIAMINOPIMDECARB-RXN: meso-2,6-Diaminoheptanedioate carboxy-lyase | meso-diaminopimelate + H+ → L-lysine + CO2 | cytosol | - | (S_promiscuus_M_contig36_11033_1) or (S_promiscuus_M_contig15_3312_1) or (S_promiscuus_M_contig6_16189_1 and S_promiscuus_M_contig6_16188_1) | -
DIHYDRODIPICSYN-RXN: L-Aspartate-4-semialdehyde hydro-lyase (adding pyruvate and | pyruvate + L-aspartate 4-semialdehyde → (2S,4S)-4-hydroxy-2,3,4,5-tetrahydrodipicolinate + H2O + H+ | cytosol | - | (S_promiscuus_M_contig23_6825_1) or (S_promiscuus_M_contig14_2751_1) or (S_promiscuus_M_contig56_15651_1) | -
RXN-14014 | (2S,4S)-4-hydroxy-2,3,4,5-tetrahydrodipicolinate + NAD(P)H + H+ → (S)-2,3,4,5-tetrahydrodipicolinate + NAD(P)+ + H2O | cytosol | - | S_promiscuus_M_contig11_1742_1 | -
RXN-4821: rxn03012 | H+ + (S)-2,3,4,5-tetrahydrodipicolinate + H2O ⇌ L-α-amino-ε-keto-pimelate | cytosol | - | - | -

Genes: S_promiscuus_M_contig2_5212_1, S_promiscuus_M_contig1_202_1, S_promiscuus_M_contig5_14997_1, S_promiscuus_M_contig10_738_1, S_promiscuus_M_contig10_1132_1, S_promiscuus_M_contig2_4943_1, S_promiscuus_M_contig36_11033_1, S_promiscuus_M_contig15_3312_1, S_promiscuus_M_contig6_16189_1, S_promiscuus_M_contig6_16188_1, S_promiscuus_M_contig23_6825_1, S_promiscuus_M_contig14_2751_1, S_promiscuus_M_contig56_15651_1, S_promiscuus_M_contig11_1742_1